# Chlorocyclohexane and chlorobenzene degradation - Streptomyces goshikiensis
KEGG pathway sgk00361
Organism: Streptomyces goshikiensis (Prokaryotes > Bacteria > Actinomycetota > Streptomyces)
Derived from the reference map by orthology, which does not show that the pathway is active here.
Class: Metabolism > Xenobiotics biodegradation and metabolism

## Reactions
  1,3,4,6-Tetrachloro-1,4-cyclohexadiene => 2,4,5-Trichloro-2,5-cyclohexadiene-1-ol. 1,3,4,6-Tetrachloro-1,4-cyclohexadiene + H2O <=> 2,4,5-Trichloro-2,5-cyclohexadiene-1-ol + Hydrochloric acid (R05369, EC 3.8.1.5). Catalysed by haloalkane dehalogenase: PET44_04785.
  2,4,5-Trichloro-2,5-cyclohexadiene-1-ol => 2,5-Dichloro-2,5-cyclohexadiene-1,4-diol. 2,4,5-Trichloro-2,5-cyclohexadiene-1-ol + H2O <=> 2,5-Dichloro-2,5-cyclohexadiene-1,4-diol + Hydrochloric acid (R05370, EC 3.8.1.5). Catalysed by haloalkane dehalogenase: PET44_04785.
  beta-1,2,3,4,5,6-Hexachlorocyclohexane => beta-2,3,4,5,6-Pentachlorocyclohexanol. beta-1,2,3,4,5,6-Hexachlorocyclohexane + H2O <=> beta-2,3,4,5,6-Pentachlorocyclohexanol + Hydrochloric acid (R07669, EC 3.8.1.5). Catalysed by haloalkane dehalogenase: PET44_04785.
  beta-2,3,4,5,6-Pentachlorocyclohexanol => beta-2,3,5,6-Tetrachloro-1,4-cyclohexanediol. beta-2,3,4,5,6-Pentachlorocyclohexanol + H2O <=> beta-2,3,5,6-Tetrachloro-1,4-cyclohexanediol + Hydrochloric acid (R07670, EC 3.8.1.5). Catalysed by haloalkane dehalogenase: PET44_04785.
